Organism: Qipengyuania atrilutea. Proteins placed by automatic annotation (unreviewed entries).

Member: 4-hydroxybenzoate polyprenyltransferase (EC 2.5.1.39). Genes: ubiA (HUV48_11185, A0A850H4M5)
  all-trans-octaprenyl diphosphate + 4-hydroxybenzoate = 4-hydroxy-3-(all-trans-octaprenyl)benzoate + diphosphate [RHEA:27782]
Member: 2-methoxy-6-polyprenyl-1,4-benzoquinol methylase (EC 2.1.1.201); demethylmenaquinone methyltransferase (EC 2.1.1.163). Genes: ubiE (HUV48_07535, A0A850H3U6)
  a 2-methoxy-6-(all-trans-polyprenyl)benzene-1,4-diol + S-adenosyl-L-methionine = a 5-methoxy-2-methyl-3-(all-trans-polyprenyl)benzene-1,4-diol + S-adenosyl-L-homocysteine + H(+) [RHEA:28286]
  a 2-demethylmenaquinol + S-adenosyl-L-methionine = a menaquinol + S-adenosyl-L-homocysteine + H(+) [RHEA:42640]
Member: 3-demethylubiquinol 3-O-methyltransferase (EC 2.1.1.64); 2-polyprenyl-6-hydroxyphenol methylase (EC 2.1.1.222). Genes: ubiG (HUV48_09460, A0A850H3S3)
  a 3-demethylubiquinol + S-adenosyl-L-methionine = a ubiquinol + S-adenosyl-L-homocysteine + H(+) [RHEA:44380]
  a 3-(all-trans-polyprenyl)benzene-1,2-diol + S-adenosyl-L-methionine = a 2-methoxy-6-(all-trans-polyprenyl)phenol + S-adenosyl-L-homocysteine + H(+) [RHEA:31411]
Member: 3-demethoxyubiquinol 3-hydroxylase (EC 1.14.99.60). Genes: coq7 (HUV48_05205, A0A850H2I9)
  a 5-methoxy-2-methyl-3-(all-trans-polyprenyl)benzene-1,4-diol + AH2 + O2 = a 3-demethylubiquinol + A + H2O [RHEA:50908]
Other members. Genes: HUV48_00835 (A0A850GVN4), ubiB (HUV48_07540, A0A850H4T3)

Pathway: ubiquinone biosynthesis (cofactor biosynthesis) in Qipengyuania atrilutea.
